TCA cycle in Phaeodactylibacter xiamenensis KD52
Subsystem of EMBL GEMs Phaeodactylibacter xiamenensis KD52, a genome-scale metabolic model of Phaeodactylibacter xiamenensis KD52. It holds 3 reactions and 6 genes.
The model file names no subsystems; reactions are grouped by the subsystem or pathway that their identifiers have in BiGG, VMH, KEGG or MetaCyc, so a group may be only a fragment of its pathway.

reaction | equation | compartment | EC | gene rule | PMID
Pyruvate carboxylase | ATP + Bicarbonate + Pyruvate -> ADP + H+ + Oxaloacetate + Phosphate | cytosol | 6.4.1.1 | ACO08I_RS20815 [WP_044216508_1] or WP_044229721.1 | -
Pyruvate dehydrogenase (dihydrolipoamide dehydrogenase) reversible | NAD+ + Dihydrolipoamide -> H+ + NADH + Lipoamide | cytosol | 1.8.1.4 | WP_044220186.1 or WP_044226248.1 or WP_081968882.1 | -
Oxoglutarate dehydrogenase (lipoamide) | 2-Oxoglutarate + H+ + Lipoamide <-> CO2 + S Succinyldihydrolipoamide | cytosol | 1.2.4.2 | WP_044221983.1 | -